# Homologous recombination - Mycolicibacter sinensis
KEGG pathway mjd03440
Organism: Mycolicibacter sinensis (Prokaryotes > Bacteria > Actinomycetota > Mycolicibacter)
Genes are placed on KEGG's reference pathway by orthology. The organism may not use every step.
Class: Genetic Information Processing > Replication and repair

[Genes]
  JDM601_1430: single-stranded DNA-binding protein [K03111]
  ssb (JDM601_4307): single-strand binding protein Ssb [K03111]
  recF (JDM601_0003): DNA replication and repair protein RecF [K03629]
  recO (JDM601_1563): recombination protein O RecO [K03584]
  recR (JDM601_4003): recombination protein RecR [K06187]
  JDM601_2483: RecA protein [K03553]
  polA (JDM601_1802): DNA polymerase I PolA [K02335; EC 2.7.7.7]
  ruvA (JDM601_2379): Holliday junction DNA helicase RuvA [K03550]
  ruvB (JDM601_2378): Holliday junction DNA helicase RuvB [K03551; EC 5.6.2.4]
  ruvC (JDM601_2380): crossover junction endodeoxyribonuclease RuvC [K01159; EC 3.1.21.10]
  recG (JDM601_2677): ATP-dependent DNA helicase RecG [K03655; EC 5.6.2.4]
  recB (JDM601_0643): exodeoxyribonuclease V (beta chain) RecB [K03582; EC 3.1.11.5]
  recC (JDM601_0644): exodeoxyribonuclease V (gamma chain) RecC [K03583; EC 3.1.11.5]
  recD (JDM601_0642): exodeoxyribonuclease V (alpha chain) RecD [K03581; EC 3.1.11.5]
  dnaE (JDM601_2180): DNA polymerase III alpha subunit DnaE1 [K02337; EC 2.7.7.7]
  dnaN (JDM601_0002): DNA polymerase III (beta chain) DnaN [K02338; EC 2.7.7.7]
  dnaZX (JDM601_4010): DNA polymerase III (subunit gamma/tau) DnaZX [K02343; EC 2.7.7.7]
  holA (JDM601_1502): DNA polymerase III delta subunit HolA [K02340; EC 2.7.7.7]
  JDM601_3929: DNA polymerase III subunit delta' [K02341; EC 2.7.7.7]
  JDM601_1711: conserved hypothetical protein [K02342; EC 2.7.7.7]
  dnaQ (JDM601_3994): DNA polymerase III (epsilon subunit) DnaQ [K02342; EC 2.7.7.7]
  priA (JDM601_2297): primosomal protein N' PriA [K04066; EC 5.6.2.4]
